One subsystem of EMBL GEMs Rhizobium etli CFN 42, a genome-scale metabolic model of Rhizobium etli CFN 42: 128 reactions and 118 genes.
The model file names no subsystems; reactions are grouped by the subsystem or pathway that their identifiers have in BiGG, VMH, KEGG or MetaCyc, so a group may be only a fragment of its pathway.

1. 4-amino-4-deoxychorismate synthase, EC 2.6.1.85
   Chorismate + L-Glutamine → 4-amino-4-deoxychorismate + L-Glutamate  (cytosol)
   Genes: WP_011426768.1

2. 4-aminobenzoate synthase, EC 4.1.3.38
   4-amino-4-deoxychorismate → 4-Aminobenzoate + H+ + Pyruvate  (cytosol)
   Genes: WP_011426768.1 or WP_042119221.1

3. Dihydropteroate synthase, EC 2.5.1.15
   4-Aminobenzoate + 6-hydroxymethyl-dihydropterin pyrophosphate → Dihydropteroate + Diphosphate  (cytosol)
   Genes: WP_041678874.1

4. Dihydrofolate synthase, EC 6.3.2.17
   ATP + Dihydropteroate + L-Glutamate → ADP + 7,8-Dihydrofolate + H+ + Phosphate  (cytosol)
   Genes: WP_011423429.1

5. Dihydrofolate reductase, EC 1.5.1.3
   7,8-Dihydrofolate + H+ + Nicotinamide adenine dinucleotide phosphate - reduced ⇌ Nicotinamide adenine dinucleotide phosphate + 5,6,7,8-Tetrahydrofolate  (cytosol)
   Genes: WP_011426044.1

6. 1-deoxy-D-xylulose 5-phosphate synthase, EC 2.2.1.7
   Glyceraldehyde 3-phosphate + H+ + Pyruvate → CO2 + 1-deoxy-D-xylulose 5-phosphate  (cytosol)
   Genes: WP_011424260.1

7. 1-deoxy-D-xylulose reductoisomerase, EC 1.1.1.267
   1-deoxy-D-xylulose 5-phosphate + H+ + Nicotinamide adenine dinucleotide phosphate - reduced → 2-C-methyl-D-erythritol 4-phosphate + Nicotinamide adenine dinucleotide phosphate  (cytosol)
   Genes: WP_011427035.1

8. 2-C-methyl-D-erythritol 4-phosphate cytidylyltransferase, EC 2.7.7.60
   2-C-methyl-D-erythritol 4-phosphate + CTP + H+ → 4-(cytidine 5'-diphospho)-2-C-methyl-D-erythritol + Diphosphate  (cytosol)

9. 4-(cytidine 5'-diphospho)-2-C-methyl-D-erythritol kinase, EC 2.7.1.148
   4-(cytidine 5'-diphospho)-2-C-methyl-D-erythritol + ATP → 2-phospho-4-(cytidine 5'-diphospho)-2-C-methyl-D-erythritol + ADP + H+  (cytosol)
   Genes: WP_011424221.1

10. 2-C-methyl-D-erythritol 2,4-cyclodiphosphate synthase, EC 4.6.1.12
   2-phospho-4-(cytidine 5'-diphospho)-2-C-methyl-D-erythritol → 2-C-methyl-D-erythritol 2,4-cyclodiphosphate + CMP  (cytosol)
   Genes: WP_011425221.1

11. 2C-methyl-D-erythritol 2,4 cyclodiphosphate dehydratase
   2-C-methyl-D-erythritol 2,4-cyclodiphosphate + Nicotinamide adenine dinucleotide - reduced → 1-hydroxy-2-methyl-2-(E)-butenyl 4-diphosphate + H2O + Nicotinamide adenine dinucleotide  (cytosol)
   Genes: WP_011427197.1

12. 1-hydroxy-2-methyl-2-(E)-butenyl 4-diphosphate reductase (dmpp), EC 1.17.1.2
   H+ + 1-hydroxy-2-methyl-2-(E)-butenyl 4-diphosphate + Nicotinamide adenine dinucleotide - reduced → Dimethylallyl diphosphate + H2O + Nicotinamide adenine dinucleotide  (cytosol)
   Genes: WP_011423494.1 or WP_020920579.1

13. Dimethylallyltranstransferase, EC 2.5.1.1
   Dimethylallyl diphosphate + Isopentenyl diphosphate → Geranyl diphosphate + Diphosphate  (cytosol)
   Genes: WP_008536525.1 or WP_041678571.1 or WP_042119104.1

14. Geranyltranstransferase, EC 2.5.1.10
   Geranyl diphosphate + Isopentenyl diphosphate → Farnesyl diphosphate + Diphosphate  (cytosol)
   Genes: WP_041678571.1 or WP_042119104.1

15. Heme O synthase, EC 2.5.1.-
   Farnesyl diphosphate + H2O + Protoheme → Heme O + Diphosphate  (cytosol)
   Genes: WP_011424301.1

16. Octaprenyl pyrophosphate synthase, EC 2.5.1.90
   Farnesyl diphosphate + 5 Isopentenyl diphosphate → All-trans-Octaprenyl diphosphate + 5 Diphosphate  (cytosol)
   Genes: WP_041678571.1

17. 1,4-dihydroxy-2-naphthoate octaprenyltransferase
   1,4-Dihydroxy-2-naphthoate + All-trans-Octaprenyl diphosphate → 2-Demethylmenaquinone 8 + CO2 + H+ + Diphosphate  (cytosol)

18. S-adenosylmethione:2-demethylmenaquinone methyltransferase
   2-Demethylmenaquinone 8 + S-Adenosyl-L-methionine → S-Adenosyl-L-homocysteine + H+ + Menaquinone 8  (cytosol)
   Genes: WP_011423738.1 or WP_011426905.1

19. Undecaprenyl diphosphate synthase, EC 2.5.1, 2.5.1.31, 2.5.1.
   Farnesyl diphosphate + 8 Isopentenyl diphosphate → 8 Diphosphate + Undecaprenyl diphosphate  (cytosol)
   Genes: WP_042118361.1

20. Isopentenyl-diphosphate D-isomerase, EC 5.3.3.2
   Isopentenyl diphosphate ⇌ Dimethylallyl diphosphate  (cytosol)
   Genes: WP_042120145.1

21. 1-hydroxy-2-methyl-2-(E)-butenyl 4-diphosphate reductase (ipdp), EC 1.17.1.2
   H+ + 1-hydroxy-2-methyl-2-(E)-butenyl 4-diphosphate + Nicotinamide adenine dinucleotide - reduced → H2O + Isopentenyl diphosphate + Nicotinamide adenine dinucleotide  (cytosol)
   Genes: WP_011423494.1 or WP_020920579.1

22. Pyridoxine 5'-phosphate synthase
   1-deoxy-D-xylulose 5-phosphate + Nicotinamide adenine dinucleotide + O-Phospho-4-hydroxy-L-threonine → CO2 + H+ + 2 H2O + Nicotinamide adenine dinucleotide - reduced + Pyridoxine 5'-phosphate + Phosphate  (cytosol)
   Genes: (WP_011424783.1 and WP_011426015.1) or (WP_011426015.1 and WP_020922656.1)

23. Pyridoxine 5'-phosphate oxidase, EC 1.4.3.5
   O2 + Pyridoxine 5'-phosphate → Hydrogen peroxide + Pyridoxal 5'-phosphate  (cytosol)
   Genes: WP_011424288.1 or WP_042119936.1

24. D-alanine transaminase
   D-Alanine + Pyridoxal 5'-phosphate → Pyridoxamine 5'-phosphate + Pyruvate  (cytosol)
   Genes: WP_011424840.1

25. Hypothetical enyme, EC 3.1.3.74
   H2O + Pyridoxamine 5'-phosphate → Phosphate + Pyridoxamine  (cytosol)

26. Pyridoxamine kinase, EC 2.7.1.35
   ATP + Pyridoxamine → ADP + H+ + Pyridoxamine 5'-phosphate  (cytosol)
   Genes: WP_020922623.1

27. Pyridoxamine 5'-phosphate oxidase, EC 1.4.3.5
   H2O + O2 + Pyridoxamine 5'-phosphate → Hydrogen peroxide + Ammonium + Pyridoxal 5'-phosphate  (cytosol)
   Genes: WP_011424288.1 or WP_042119936.1

28. Alanine transaminase
   L-Alanine + Pyridoxal 5'-phosphate → Pyridoxamine 5'-phosphate + Pyruvate  (cytosol)
   Genes: WP_011424840.1

29. Pyridoxal 5-phosphate phosphatase, EC 3.1.3.74
   H2O + Pyridoxal 5'-phosphate → Phosphate + Pyridoxal  (cytosol)
   Genes: WP_020922623.1

30. Pyridoxal kinase, EC 2.7.1.35
   ATP + Pyridoxal → ADP + H+ + Pyridoxal 5'-phosphate  (cytosol)
   Genes: WP_020922623.1

31. Pyridoxine 5-phosphate phosphatase, EC 3.1.3.74
   H2O + Pyridoxine 5'-phosphate → Phosphate + Pyridoxine  (cytosol)
   Genes: WP_020922623.1

32. Pyridoxine kinase, EC 2.7.1.35
   ATP + Pyridoxine → ADP + H+ + Pyridoxine 5'-phosphate  (cytosol)
   Genes: WP_020922623.1

33. Thiazole phosphate synthesis
   ATP + Dehydroglycine + 1-deoxy-D-xylulose 5-phosphate + H+ + IscS with bound sulfur + Nicotinamide adenine dinucleotide phosphate - reduced → 4-Methyl-5-(2-phosphoethyl)-thiazole + AMP + CO2 + 2 H2O + IscS sulfur acceptor protein + Nicotinamide adenine dinucleotide phosphate + Diphosphate  (cytosol)

34. Thiamine-phosphate diphosphorylase, EC 2.5.1.3
   2-Methyl-4-amino-5-hydroxymethylpyrimidine diphosphate + 4-Methyl-5-(2-phosphoethyl)-thiazole + H+ → Diphosphate + Thiamin monophosphate  (cytosol)
   Genes: WP_011427543.1 or WP_011428190.1

35. Thiamine-phosphate kinase, EC 2.7.4.16
   ATP + Thiamin monophosphate → ADP + Thiamine diphosphate  (cytosol)

36. Acidphosphatase, EC 3.1.3.2
   2 H2O + Thiamine diphosphate → H+ + 2 Phosphate + Thiamin  (cytosol)

37. ISC Cysteine desulfuration
   L-Cysteine + IscS sulfur acceptor protein → L-Alanine + IscS with bound sulfur  (cytosol)
   Genes: WP_004678544.1 or WP_020921378.1

38. ISC [2Fe-2S] regeneration
   [2Fe-1S] desulfurated iron-sulfur cluster + IscS with bound sulfur + IscU scaffold protein → 4 H+ + IscS sulfur acceptor protein + IscU with bound [2Fe-2S] cluster  (cytosol)

39. ISC [2Fe-2S] Transfer
   4 H+ + IscU with bound [2Fe-2S] cluster → [2Fe-2S] iron-sulfur cluster + IscU scaffold protein  (cytosol)

40. Biotin synthase
   [2Fe-2S] iron-sulfur cluster + S-Adenosyl-L-methionine + Dethiobiotin → [2Fe-1S] desulfurated iron-sulfur cluster + Biotin + 5'-Deoxyadenosine + H+ + L-Methionine  (cytosol)

41. SUF [2Fe-2S] regeneration
   [2Fe-1S] desulfurated iron-sulfur cluster + ATP + H2O + SufBCD scaffold complex + SufSE with bound sulfur → ADP + 5 H+ + Phosphate + SufBCD with bound [2Fe-2S] cluster + SufSE sulfur acceptor complex  (cytosol)
   Genes: WP_011425509.1 and WP_011425510.1 and WP_011425511.1 and WP_011425513.1 and WP_041678593.1

42. SUF [2Fe-2S] Synthesis II
   ATP + Flavin adenine dinucleotide reduced + 2 Fe2+ + H2O + SufBCD with bound [2Fe-2S] cluster + 2 SufSE with bound sulfur → ADP + Flavin adenine dinucleotide oxidized + 7 H+ + Phosphate + SufBCD with two bound [2Fe-2S] clusters + 2 SufSE sulfur acceptor complex  (cytosol)

43. SUF [4Fe-4S] Reduction
   Flavin adenine dinucleotide reduced + 2 H+ + SufBCD with two bound [2Fe-2S] clusters → Flavin adenine dinucleotide oxidized + SufBCD with bound [4Fe-4S] cluster  (cytosol)
   Genes: WP_011425510.1 and WP_011425511.1 and WP_011425513.1

44. SUF [4Fe-4S] Transfer
   4 H+ + SufBCD with bound [4Fe-4S] cluster → [4Fe-4S] iron-sulfur cluster + SufBCD scaffold complex  (cytosol)
   Genes: WP_011425508.1 and WP_011425510.1 and WP_011425511.1 and WP_011425513.1

45. Lipoate synthase
   [4Fe-4S] iron-sulfur cluster + 2 S-Adenosyl-L-methionine + H+ + Nicotinamide adenine dinucleotide + Octanoate (protein bound) → [2Fe-2S] iron-sulfur cluster + 2 5'-Deoxyadenosine + 2 Fe2+ + Lipoate (protein bound) + 2 L-Methionine + Nicotinamide adenine dinucleotide - reduced  (cytosol)
   Genes: WP_011425217.1

46. 5'-deoxyadenosine nuclosidase
   5'-Deoxyadenosine + H2O → 5'-deoxyribose + Adenine  (cytosol)
   Genes: WP_011423682.1

47. Ferrochelatase, EC 4.99.1.1
   Fe2+ + Protoporphyrin → 2 H+ + Protoheme  (cytosol)
   Genes: WP_011426774.1

48. Sirohydrochlorin ferrochelatase, EC 4.99.1.4
   Fe2+ + Sirohydrochlorin → 3 H+ + Siroheme  (cytosol)
   Genes: WP_011425233.1

49. SUF Cysteine desulfuration
   L-Cysteine + SufSE sulfur acceptor complex → L-Alanine + SufSE with bound sulfur  (cytosol)
   Genes: WP_011425509.1 and WP_041678593.1

50. SUF [2Fe-2S] Transfer
   4 H+ + SufBCD with bound [2Fe-2S] cluster → [2Fe-2S] iron-sulfur cluster + SufBCD scaffold complex  (cytosol)
   Genes: WP_011425508.1 and WP_011425510.1 and WP_011425511.1 and WP_011425513.1

51. Biotin synthase, EC 2.8.1.6
   Dethiobiotin + 2 Sulfur ⇌ Biotin + Hydrogen sulfide  (cytosol)

52. Gamma-glutamylcysteine synthetase, EC 6.3.2.2
   ATP + L-Cysteine + L-Glutamate → ADP + Gamma-L-Glutamyl-L-cysteine + H+ + Phosphate  (cytosol)

53. Glutathione synthetase, EC 6.3.2.3
   ATP + Gamma-L-Glutamyl-L-cysteine + Glycine → ADP + Reduced glutathione + H+ + Phosphate  (cytosol)
   Genes: WP_011423706.1

54. Formaldehyde glutathione ligase (spontaneous), EC 4.4.1.22
   Formaldehyde + Reduced glutathione ⇌ Hydroxymethylglutathione  (cytosol)
   Genes: none (spontaneous)

55. Formaldehyde dehydrogenase, EC 1.1.1, 1.1.1.284
   Hydroxymethylglutathione + Nicotinamide adenine dinucleotide ⇌ S-Formylglutathione + H+ + Nicotinamide adenine dinucleotide - reduced  (cytosol)
   Genes: WP_011425488.1 or WP_011428708.1

56. S-Formylglutathione hydralase, EC 3.1.2.12
   S-Formylglutathione + H2O → Formate + Reduced glutathione + H+  (cytosol)
   Genes: WP_011428707.1

57. Glutathione oxidoreductase, EC 1.8.1.7
   Oxidized glutathione + H+ + Nicotinamide adenine dinucleotide phosphate - reduced ⇌ 2 Reduced glutathione + Nicotinamide adenine dinucleotide phosphate  (cytosol)
   Genes: WP_011425636.1

58. Glutamyl-tRNA synthetase, EC 6.1.1.24
   ATP + L-Glutamate + TRNA (Glu) → AMP + L-Glutamyl-tRNA(Glu) + Diphosphate  (cytosol)
   Genes: WP_011426869.1 or WP_011426986.1

59. Glutamyl-tRNA reductase, EC 1.2.1.70
   L-Glutamyl-tRNA(Glu) + H+ + Nicotinamide adenine dinucleotide phosphate - reduced → L-Glutamate 1-semialdehyde + Nicotinamide adenine dinucleotide phosphate + TRNA (Glu)  (cytosol)

60. Glutamate-1-semialdehyde aminotransferase, EC 5.4.3.8
   L-Glutamate 1-semialdehyde ⇌ 5-Amino-4-oxopentanoate  (cytosol)

61. Porphobilinogen synthase, EC 4.2.1.24
   2 5-Amino-4-oxopentanoate → H+ + 2 H2O + Porphobilinogen  (cytosol)
   Genes: WP_011424837.1

62. Hydroxymethylbilane synthase, EC 4.3.1.8
   H2O + 4 Porphobilinogen → Hydroxymethylbilane + 4 Ammonium  (cytosol)

63. Uroporphyrinogen-III synthase, EC 4.2.1.75
   Hydroxymethylbilane → H2O + Uroporphyrinogen III  (cytosol)
   Genes: WP_011425739.1

64. Uroporphyrinogen methyltransferase, EC 2.1.1.107
   2 S-Adenosyl-L-methionine + Uroporphyrinogen III → 2 S-Adenosyl-L-homocysteine + Dihydrosirohydrochlorin + H+  (cytosol)
   Genes: WP_011425233.1 or WP_011425739.1

65. Sirohydrochlorin dehydrogenase (NAD), EC 1.3.1.76
   Dihydrosirohydrochlorin + Nicotinamide adenine dinucleotide → H+ + Nicotinamide adenine dinucleotide - reduced + Sirohydrochlorin  (cytosol)
   Genes: WP_011425233.1

66. Uroporphyrinogen decarboxylase (uroporphyrinogen III), EC 4.1.1.37
   4 H+ + Uroporphyrinogen III → 4 CO2 + Coproporphyrinogen III  (cytosol)
   Genes: WP_011427305.1

67. Coproporphyrinogen oxidase (O2 required), EC 1.3.3.3
   Coproporphyrinogen III + 2 H+ + O2 → 2 CO2 + 2 H2O + Protoporphyrinogen IX  (cytosol)
   Genes: WP_011426286.1

68. Protoporphyrinogen oxidase (aerobic), EC 1.3.3.4
   1.5 O2 + Protoporphyrinogen IX → 3 H2O + Protoporphyrin  (cytosol)
   Genes: WP_011426956.1 or WP_011427304.1

69. Oxygen Independent coproporphyrinogen-III oxidase, EC 1.3.99.22
   2 S-Adenosyl-L-methionine + Coproporphyrinogen III → 2 CO2 + 2 5'-Deoxyadenosine + 2 L-Methionine + Protoporphyrinogen IX  (cytosol)
   Genes: WP_011053474.1 or WP_011423744.1 or WP_011428822.1 or WP_080712026.1

70. O-Phospho-4-hydroxy-L-threonine:2-oxoglutarate aminotransferase, EC 2.6.1.52
   L-Glutamate + 2-Oxo-3-hydroxy-4-phosphobutanoate ⇌ 2-Oxoglutarate + O-Phospho-4-hydroxy-L-threonine  (cytosol)

71. 4-Hydroxy-L-threonine synthase, EC 4.2.3.1
   H2O + O-Phospho-4-hydroxy-L-threonine → 4-Hydroxy-L-threonine + Phosphate  (cytosol)
   Genes: WP_011424326.1

72. 4-Hydroxy-L-threonine kinase, EC 2.7.1
   4-Hydroxy-L-threonine + ATP → ADP + H+ + O-Phospho-4-hydroxy-L-threonine  (cytosol)

73. S-adenosylmethione:2-demthylmenaquinole methyltransferase (menaquinone 8), EC 2.1.1.163
   2-Demethylmenaquinol 8 + S-Adenosyl-L-methionine → S-Adenosyl-L-homocysteine + H+ + Menaquinol 8  (cytosol)
   Genes: WP_011423738.1 or WP_011424540.1 or WP_042119281.1

74. 4-amino-2-methyl-5-phosphomethylpyrimidine synthetase
   5-amino-1-(5-phospho-D-ribosyl)imidazole + H2O → 4-Amino-2-methyl-5-phosphomethylpyrimidine + 2 Formate + 4 H+  (cytosol)
   Genes: WP_011427546.1

75. Phosphomethylpyrimidine kinase, EC 2.7.4.7
   4-Amino-2-methyl-5-phosphomethylpyrimidine + ATP → 2-Methyl-4-amino-5-hydroxymethylpyrimidine diphosphate + ADP  (cytosol)
   Genes: WP_011428189.1

76. 4-amino-2-methyl-5-phosphomethylpyrimidine synthetase
   5-amino-1-(5-phospho-D-ribosyl)imidazole + H2O + Nicotinamide adenine dinucleotide → 4-Amino-2-methyl-5-phosphomethylpyrimidine + 2 Formate + 3 H+ + Nicotinamide adenine dinucleotide - reduced  (cytosol)
   Genes: WP_011427546.1

77. Aspartate 1-decarboxylase, EC 4.1.1.15
   L-Aspartate + H+ → Beta-Alanine + CO2  (cytosol)
   Genes: WP_011425849.1

78. Pantothenate synthase, EC 6.3.2.1
   Beta-Alanine + ATP + (R)-Pantoate → AMP + H+ + (R)-Pantothenate + Diphosphate  (cytosol)
   Genes: WP_011428313.1

79. Pantothenate kinase, EC 2.7.1.33
   ATP + (R)-Pantothenate → D-4'-Phosphopantothenate + ADP + H+  (cytosol)
   Genes: WP_011423444.1

80. Phosphopantothenate-cysteine ligase, EC 6.3.2.5
   D-4'-Phosphopantothenate + CTP + L-Cysteine → N-((R)-4-Phosphopantothenoyl)-L-cysteine + CMP + H+ + Diphosphate  (cytosol)
   Genes: WP_011423726.1

81. Phosphopantothenoylcysteine decarboxylase, EC 4.1.1.36
   N-((R)-4-Phosphopantothenoyl)-L-cysteine + H+ → CO2 + Pantetheine 4'-phosphate  (cytosol)
   Genes: WP_011423726.1

82. Pantetheine-phosphate adenylyltransferase, EC 2.7.7.3
   ATP + H+ + Pantetheine 4'-phosphate → Dephospho-CoA + Diphosphate  (cytosol)
   Genes: WP_011425379.1

83. Dephospho-CoA kinase, EC 2.7.1.24
   ATP + Dephospho-CoA → ADP + Coenzyme A + H+  (cytosol)
   Genes: WP_011423410.1 or WP_042119298.1

84. L-aspartate oxidase, EC 1.5.99
   L-Aspartate + Fumarate → H+ + Iminoaspartate + Succinate  (cytosol)
   Genes: WP_011428293.1

85. Quinolinate synthase, EC 2.5.1.72
   Dihydroxyacetone phosphate + Iminoaspartate → 2 H2O + Phosphate + Quinolinate  (cytosol)
   Genes: WP_011428294.1

86. Nicotinate-nucleotide diphosphorylase (carboxylating), EC 2.4.2.19
   2 H+ + 5-Phospho-alpha-D-ribose 1-diphosphate + Quinolinate → CO2 + Nicotinate D-ribonucleotide + Diphosphate  (cytosol)
   Genes: WP_011428292.1

87. L-aspartate oxidase, EC 1.4.3.16
   L-Aspartate + O2 → H+ + Hydrogen peroxide + Iminoaspartate  (cytosol)
   Genes: WP_011428293.1

88. 3,4-Dihydroxy-2-butanone-4-phosphate synthase, EC 4.1.99.12
   D-Ribulose 5-phosphate → 3,4-dihydroxy-2-butanone 4-phosphate + Formate + H+  (cytosol)
   Genes: WP_008534387.1 or WP_020920570.1

89. Riboflavin synthase, EC 2.5.1.78
   4-(1-D-Ribitylamino)-5-aminouracil + 3,4-dihydroxy-2-butanone 4-phosphate → 6,7-Dimethyl-8-(1-D-ribityl)lumazine + 2 H2O + Phosphate  (cytosol)
   Genes: WP_011424856.1

90. Riboflavin synthase, EC 2.5.1.9
   2 6,7-Dimethyl-8-(1-D-ribityl)lumazine → 4-(1-D-Ribitylamino)-5-aminouracil + Riboflavin  (cytosol)
   Genes: WP_011424842.1

91. Riboflavin kinase, EC 2.7.1.26
   ATP + Riboflavin → ADP + FMN + H+  (cytosol)
   Genes: WP_011424180.1

92. FMN adenylyltransferase, EC 2.7.7.2
   ATP + FMN + H+ → Flavin adenine dinucleotide oxidized + Diphosphate  (cytosol)
   Genes: WP_011424180.1

93. FMN reductase, EC 1.5.1.42
   FMN + H+ + Nicotinamide adenine dinucleotide - reduced → Reduced FMN + Nicotinamide adenine dinucleotide  (cytosol)
   Genes: WP_004671524.1 or WP_011427639.1 or WP_011428535.1 or WP_020921872.1

94. FMN reductase, EC 1.5.1.39
   FMN + H+ + Nicotinamide adenine dinucleotide phosphate - reduced → Reduced FMN + Nicotinamide adenine dinucleotide phosphate  (cytosol)
   Genes: WP_004671524.1 or WP_011427639.1 or WP_011428535.1

95. 1,4-dihydroxy-2-napthoyl-CoA synthase
   H+ + O-Succinylbenzoyl-CoA → 1,4-dihydroxy-2-napthoyl-CoA + H2O  (cytosol)

96. 1,4-dihydroxy-2-napthoyl-CoA thioesterase
   1,4-dihydroxy-2-napthoyl-CoA + H2O → Coenzyme A + 1,4-Dihydroxy-2-naphthoate + H+  (cytosol)
   Genes: WP_011426690.1

97. Erythrose 4-phosphate dehydrogenase, EC 1.2.1.72
   D-Erythrose 4-phosphate + H2O + Nicotinamide adenine dinucleotide ⇌ 4-Phospho-D-erythronate + 2 H+ + Nicotinamide adenine dinucleotide - reduced  (cytosol)
   Genes: WP_011426719.1

98. Erythronate 4-phosphate (4per) dehydrogenase, EC 1.1.1.290
   4-Phospho-D-erythronate + Nicotinamide adenine dinucleotide ⇌ H+ + Nicotinamide adenine dinucleotide - reduced + 2-Oxo-3-hydroxy-4-phosphobutanoate  (cytosol)

99. FAD reductase, EC 1.5.1.45
   Flavin adenine dinucleotide oxidized + H+ + Nicotinamide adenine dinucleotide - reduced → Flavin adenine dinucleotide reduced + Nicotinamide adenine dinucleotide  (cytosol)
   Genes: WP_008534378.1 or WP_042119898.1

100. GDP diphosphokinase, EC 2.7.6.5
   ATP + GDP → AMP + H+ + Guanosine 3',5'-bis(diphosphate)  (cytosol)
   Genes: WP_011424720.1

101. Guanosine-3',5'-bis(diphosphate) 3'-diphosphatase, EC 3.1.7.2
   H2O + Guanosine 3',5'-bis(diphosphate) → GDP + Diphosphate  (cytosol)
   Genes: WP_011424720.1

102. Glutathione hydralase (periplasmic), EC 3.4.19, 3.4.19.13
   Reduced glutathione + H2O → Cys-Gly + L-Glutamate  (periplasm)
   Genes: WP_011426755.1

103. GTP cyclohydrolase I, EC 3.5.4.16
   GTP + H2O → 2-Amino-4-hydroxy-6-(erythro-1,2,3-trihydroxypropyl)dihydropteridine triphosphate + Formate + H+  (cytosol)
   Genes: WP_011425463.1 or WP_011426308.1

104. Dihydroneopterin triphosphate pyrophosphatase, EC 3.6.1.67
   2-Amino-4-hydroxy-6-(erythro-1,2,3-trihydroxypropyl)dihydropteridine triphosphate + H2O → Dihydroneopterin monophosphate + H+ + Diphosphate  (cytosol)
   Genes: WP_011425795.1 or WP_011426196.1 or WP_011426967.1 or WP_011427263.1 or WP_011428804.1 or WP_041678853.1

105. Dihydroneopterin monophosphate dephosphorylase, EC 3.6.1.-
   Dihydroneopterin monophosphate + H2O → Dihydroneopterin + Phosphate  (cytosol)
   Genes: WP_011426196.1 or WP_011427263.1 or WP_011428804.1 or WP_020921388.1

106. Dihydroneopterin aldolase reversible, EC 4.1.2.25
   Dihydroneopterin ⇌ 6-hydroxymethyl dihydropterin + Glycolaldehyde  (cytosol)
   Genes: WP_008525873.1

107. 6-hydroxymethyl-dihydropterin pyrophosphokinase, EC 2.7.6.3
   6-hydroxymethyl dihydropterin + ATP → 6-hydroxymethyl-dihydropterin pyrophosphate + AMP + H+  (cytosol)
   Genes: WP_011425594.1

108. GTP cyclohydrolase II (25drapp), EC 3.5.4.25
   GTP + 3 H2O → 2,5-Diamino-6-(ribosylamino)-4-(3H)-pyrimidinone 5'-phosphate + Formate + 2 H+ + Diphosphate  (cytosol)
   Genes: WP_008534387.1

109. Diaminohydroxyphosphoribosylaminopryrimidine deaminase (25drapp), EC 3.5.4.26
   2,5-Diamino-6-(ribosylamino)-4-(3H)-pyrimidinone 5'-phosphate + H+ + H2O → 5-Amino-6-(5'-phosphoribosylamino)uracil + Ammonium  (cytosol)
   Genes: WP_011424841.1

110. 5-amino-6-(5-phosphoribosylamino)uracil reductase, EC 1.1.1.193
   5-Amino-6-(5'-phosphoribosylamino)uracil + H+ + Nicotinamide adenine dinucleotide phosphate - reduced → 5-Amino-6-(5'-phosphoribitylamino)uracil + Nicotinamide adenine dinucleotide phosphate  (cytosol)
   Genes: WP_004674381.1 or WP_011424841.1

111. Pyrimidine phosphatase, EC 3.1.3.-
   5-Amino-6-(5'-phosphoribitylamino)uracil + H2O → 4-(1-D-Ribitylamino)-5-aminouracil + Phosphate  (cytosol)

112. GTP diphosphokinase, EC 2.7.6.5
   ATP + GTP → AMP + Guanosine 3'-diphosphate 5'-triphosphate + H+  (cytosol)
   Genes: WP_011424720.1

113. Guanosine 3'-diphosphate 5'-triphosphate 3'-diphosphatase, EC 3.1.7.2
   Guanosine 3'-diphosphate 5'-triphosphate + H2O → GTP + Diphosphate  (cytosol)

114. Hydroxyethylthiazole kinase, EC 2.7.1.50
   4-Methyl-5-(2-hydroxyethyl)-thiazole + ATP → 4-Methyl-5-(2-phosphoethyl)-thiazole + ADP + H+  (cytosol)
   Genes: WP_042119898.1

115. Hydroxymethylpyrimidine kinase (ATP), EC 2.7.1.49
   4-Amino-5-hydroxymethyl-2-methylpyrimidine + ATP → 4-Amino-2-methyl-5-phosphomethylpyrimidine + ADP + H+  (cytosol)
   Genes: WP_011428189.1 or WP_020922623.1

116. Lipoyl(octanoyl) transferase
   H+ + Octanoyl-ACP (n-C8:0ACP) → Acyl carrier protein + Octanoate (protein bound)  (cytosol)
   Genes: WP_011425484.1

117. 3-methyl-2-oxobutanoate hydroxymethyltransferase, EC 2.1.2.11
   3-Methyl-2-oxobutanoate + H2O + 5,10-Methylenetetrahydrofolate → 2-Dehydropantoate + 5,6,7,8-Tetrahydrofolate  (cytosol)
   Genes: WP_011428314.1

118. 2-dehydropantoate 2-reductase, EC 1.1.1.169
   2-Dehydropantoate + H+ + Nicotinamide adenine dinucleotide phosphate - reduced → Nicotinamide adenine dinucleotide phosphate + (R)-Pantoate  (cytosol)
   Genes: WP_004668557.1 or WP_011425003.1

119. NAD diphosphatase, EC 3.6.1.9
   H2O + Nicotinamide adenine dinucleotide → AMP + 2 H+ + NMN  (cytosol)
   Genes: WP_011423522.1 or WP_011426080.1

120. Nicotinamide-nucleotide adenylyltransferase, EC 2.7.7.18
   ATP + H+ + NMN → Nicotinamide adenine dinucleotide + Diphosphate  (cytosol)
   Genes: WP_041678792.1

121. NAD kinase, EC 2.7.1.23
   ATP + Nicotinamide adenine dinucleotide → ADP + H+ + Nicotinamide adenine dinucleotide phosphate  (cytosol)
   Genes: WP_011424966.1 or WP_011428337.1

122. NAD nucleosidase, EC 3.5.1.-
   H2O + Nicotinamide adenine dinucleotide → ADPribose + H+ + Nicotinamide  (cytosol)

123. Nicotinamidase, EC 3.5.1.19
   H2O + Nicotinamide → Nicotinate + Ammonium  (cytosol)
   Genes: WP_011426066.1 or WP_011427969.1

124. Nicotinic acid mononucleotide pyrophosphorylase, EC 6.3.4.21
   ATP + H2O + Nicotinate + 5-Phospho-alpha-D-ribose 1-diphosphate → ADP + Nicotinate D-ribonucleotide + Phosphate + Diphosphate  (cytosol)
   Genes: WP_011423575.1

125. NAD synthase (nh3), EC 6.3.1.5
   ATP + Deamino-NAD+ + Ammonium → AMP + H+ + Nicotinamide adenine dinucleotide + Diphosphate  (cytosol)
   Genes: WP_011424534.1 or WP_011425630.1

126. Nmn hydrolysis, EC 3.1.3.5
   H2O + NMN → Phosphate + N Ribosylnicotinamide C11H15N2O5  (extracellular space)
   Genes: WP_020922355.1

127. Ribosylnicotinamide kinase, EC 2.7.1.22
   ATP + N Ribosylnicotinamide C11H15N2O5 → ADP + H+ + NMN  (cytosol)
   Genes: WP_011426342.1

128. Tyrosine lyase, EC 4.1.99.19
   S-Adenosyl-L-methionine + Nicotinamide adenine dinucleotide phosphate - reduced + L-Tyrosine → P-Cresol + 5'-Deoxyadenosine + Dehydroglycine + H+ + L-Methionine + Nicotinamide adenine dinucleotide phosphate  (cytosol)
   Genes: WP_011427544.1

Genes: WP_011424326.1, WP_011423682.1, WP_011426768.1, WP_042119221.1, WP_011424840.1, WP_011423738.1, WP_011424540.1, WP_042119281.1, WP_011426905.1, WP_011427546.1, WP_004674381.1, WP_011424841.1, WP_011425849.1, WP_011428293.1, WP_011424221.1, WP_011426286.1, WP_011053474.1, WP_011423744.1, WP_011428822.1, WP_080712026.1, WP_008534387.1, WP_020920570.1, WP_011426044.1, WP_011423429.1, WP_011426690.1, WP_008525873.1, WP_041678874.1, WP_008536525.1, WP_041678571.1, WP_042119104.1, WP_011423494.1, WP_020920579.1, WP_011426196.1, WP_011427263.1, WP_011428804.1, WP_020921388.1, WP_011425795.1, WP_011426967.1, WP_041678853.1, WP_011423410.1, WP_042119298.1, WP_004668557.1, WP_011425003.1, WP_011427035.1, WP_011424260.1, WP_011426719.1, WP_008534378.1, WP_042119898.1, WP_011425488.1, WP_011428708.1, WP_011426774.1, WP_011424180.1, WP_004671524.1, WP_011427639.1, WP_011428535.1, WP_020921872.1, WP_011424720.1, WP_011426869.1, WP_011426986.1, WP_011425636.1, WP_011426755.1, WP_011423706.1, WP_011425463.1, WP_011426308.1, WP_011424301.1, WP_011428189.1, WP_020922623.1, WP_011425594.1, WP_004678544.1, WP_020921378.1, WP_042120145.1, WP_011425484.1, WP_011425217.1, WP_011427197.1, WP_011425221.1, WP_011428314.1, WP_011423522.1, WP_011426080.1, WP_011424966.1, WP_011428337.1, WP_011424534.1, WP_011425630.1, WP_011423575.1, WP_041678792.1, WP_020922355.1, WP_011426066.1, WP_011427969.1, WP_011428292.1, WP_011428313.1, WP_011424288.1, WP_042119936.1, WP_011424783.1, WP_011426015.1, WP_020922656.1, WP_011423444.1, WP_011424837.1, WP_011423726.1, WP_011426956.1, WP_011427304.1, WP_011425379.1, WP_011428294.1, WP_011424856.1, WP_011424842.1, WP_011426342.1, WP_011425509.1, WP_011425510.1, WP_011425511.1, WP_011425513.1, WP_041678593.1, WP_011425508.1, WP_011428707.1, WP_011425233.1, WP_011427543.1, WP_011428190.1, WP_011427544.1, WP_042118361.1, WP_011425739.1, WP_011427305.1

Subsystem: Cofactor and Prosthetic Group Biosynthesis